# Protein biosynthesis > organelle machinery > plastidial ribosome > small ribosomal subunit proteome > component psRPS10

Organism: Cucumis sativus L.
Source: MapMan bin assignment (PLAZA 5.0)

Genes assigned to this bin (1):
- CsaV3_7G018640

Identifier: 17.7.2.2.10
Parent bin: Protein biosynthesis > organelle machinery > plastidial ribosome > small ribosomal subunit proteome
